One subsystem of EMBL GEMs Oceanicoccus sagamiensis NBRC 107125, a genome-scale metabolic model of Oceanicoccus sagamiensis NBRC 107125: 11 reactions and 15 genes.
The model file names no subsystems; reactions are grouped by the subsystem or pathway that their identifiers have in BiGG, VMH, KEGG or MetaCyc, so a group may be only a fragment of its pathway.

1. Oxoglutarate dehydrogenase (dihydrolipoamide S-succinyltransferase), EC 2.3.1.61
   CoA + S Succinyldihydrolipoamide → Succinyl-CoA + Dihydrolipoamide  (cytosol)
   Genes: WP_085760325.1

2. Succinyl-CoA synthetase (ADP-forming), EC 6.2.1.5
   ATP + CoA + Succinate ⇌ ADP + Phosphate + Succinyl-CoA  (cytosol)
   Genes: WP_085760322.1 and WP_085760323.1

3. Fumarase, EC 4.2.1.2
   Fumarate + H2O ⇌ L-Malate  (cytosol)
   Genes: WP_085756944.1

4. Malate dehydrogenase, EC 1.1.1.37
   L-Malate + NAD+ ⇌ H+ + NADH + Oxaloacetate  (cytosol)
   Genes: WP_085759576.1

5. Citrate synthase, EC 2.3.3.3
   Acetyl-CoA + H2O + Oxaloacetate → Citrate + CoA + H+  (cytosol)
   Genes: WP_085760329.1

6. Aconitase, EC 4.2.1.3
   Citrate ⇌ Isocitrate  (cytosol)
   Genes: WP_085760116.1

7. Aconitase (half-reaction B, Isocitrate hydro-lyase), EC 4.2.1.3
   Cis-Aconitate + H2O ⇌ Isocitrate  (cytosol)
   Genes: WP_085760116.1

8. Isocitrate dehydrogenase (NADP), EC 1.1.1.42
   Isocitrate + NADP+ ⇌ 2-Oxoglutarate + CO2 + NADPH  (cytosol)
   Genes: WP_085759979.1 or WP_085759980.1

9. 2-Oxogluterate dehydrogenase, EC 2.3.1.61
   2-Oxoglutarate + CoA + NAD+ → CO2 + NADH + Succinyl-CoA  (cytosol)
   Genes: WP_085760324.1 and WP_085760325.1 and WP_085760608.1

10. Aconitase (half-reaction A, Citrate hydro-lyase), EC 4.2.1.3
   Citrate ⇌ Cis-Aconitate + H2O  (cytosol)
   Genes: WP_085760116.1

11. Succinate dehydrogenase, EC 1.3.5.1
   FADH2 + Fumarate → FAD + Succinate  (cytosol)
   Genes: WP_085760326.1 and WP_085760327.1 and WP_085760328.1 and WP_085760609.1

Subsystem: Citric Acid Cycle